Malonyl-CoA biosynthesis in Ruegeria faecimaris

Class: Lipid metabolism. Proteins placed by automatic annotation (unreviewed entries).

Sub-pathway: malonyl-CoA from acetyl-CoA
Step 1 of 1: biotin carboxylase (EC 6.3.4.14). Genes: SAMN06265380_108106 (A0A521DZX4)
  N(6)-biotinyl-L-lysyl-[protein] + hydrogencarbonate + ATP = N(6)-carboxybiotinyl-L-lysyl-[protein] + ADP + phosphate + H(+) [RHEA:13501]
Step 1 of 1: acetyl-CoA carboxytransferase (EC 2.1.3.15). Genes: accD (SAMN06265380_103196, A0A521CS25), accA (SAMN06265380_107148, A0A521DSN9)
  N(6)-carboxybiotinyl-L-lysyl-[protein] + acetyl-CoA = N(6)-biotinyl-L-lysyl-[protein] + malonyl-CoA [RHEA:54728]
